Organism: Lupinus albus
Source: MapMan bin assignment (PLAZA 5.0)

Subgroup 1 (21):
Lalb_Chr06g0173911, Lalb_Chr01g0019041, Lalb_Chr14g0374941, Lalb_Chr14g0364401, Lalb_Chr03g0028311, Lalb_Chr15g0082171, Lalb_Chr25g0287611, Lalb_Chr13g0290371, Lalb_Chr24g0393431, Lalb_Chr21g0317121, Lalb_Chr20g0111041, Lalb_Chr03g0027031, Lalb_Chr07g0195691, Lalb_Chr19g0137531, Lalb_Chr06g0171321, Lalb_Chr06g0173441, Lalb_Chr01g0004061, Lalb_Chr12g0209071, Lalb_Chr14g0374841, Lalb_Chr24g0394301, Lalb_Chr02g0153781

Decapping complex (11):
Lalb_Chr01g0010001, Lalb_Chr02g0151841, Lalb_Chr03g0035911, Lalb_Chr06g0170271, Lalb_Chr15g0088371, Lalb_Chr18g0057511, Lalb_Chr20g0111571, Lalb_Chr20g0115301, Lalb_Chr20g0119661, Lalb_Chr21g0313381, Lalb_Chr24g0393501

Exoribonuclease (2):
Lalb_Chr18g0045121, Lalb_Chr21g0310871

XRN4-exoribonuclease cofactor (2):
Lalb_Chr04g0249621, Lalb_Chr17g0347591

Factor (7):
Lalb_Chr01g0015941, Lalb_Chr03g0031811, Lalb_Chr19g0133261, Lalb_Chr20g0108771, Lalb_Chr20g0108781, Lalb_Chr25g0284991, Lalb_Chr25g0285001

Helicase (5):
Lalb_Chr17g0339821 Lalb_Chr04g0256831 Lalb_Chr19g0126981 Lalb_Chr10g0097151 Lalb_Chr03g0038191

Exoribonuclease (2):
Lalb_Chr17g0343881, Lalb_Chr10g0101931

MapMan bin: RNA processing > RNA surveillance > mRNA deadenylation-dependent decay
Identifier: 16.4.2
Parent bin: RNA processing > RNA surveillance
Child terms with annotated genes: RNA processing > RNA surveillance > mRNA deadenylation-dependent decay > mRNA deadenylation (21); RNA processing > RNA surveillance > mRNA deadenylation-dependent decay > mRNA decapping complex (11); RNA processing > RNA surveillance > mRNA deadenylation-dependent decay > exoribonuclease (XRN4) (2); RNA processing > RNA surveillance > mRNA deadenylation-dependent decay > XRN4-exoribonuclease cofactor (LARP1) (2); RNA processing > RNA surveillance > mRNA deadenylation-dependent decay > mRNA decay factor (PAT1) (7); RNA processing > RNA surveillance > mRNA deadenylation-dependent decay > mRNA helicase (DHH1/DDX6) (5); RNA processing > RNA surveillance > mRNA deadenylation-dependent decay > exoribonuclease (SOV) (2)
